Pathway: flecainde pharmacodynamics pathway
Species: Mus musculus
Database: Rat Genome Database Pathway Ontology annotations
Description: The pathway of flecainide-target interaction and of the biochemical or physiological responses to drug. The drug is an antiarrhythmic agent that acts by blocking sodium and possibly other channels in cardiomyocytes. Genetic variations can cause differences in the response of the organism to the drug.
Identifier: PW:0002033
Parent terms: is a flecainide drug pathway
Evidence codes: ISO sequence orthology

Genes annotated directly: ISO from SMPDB (60):
Itpr1 Tpm1 Atp1a2 Atp1a3 Kcnj11 Mylk Fxyd2 Tnni3 Kcnj8 Abcc9 Snta1 Hcn4 Atp1b3 Kcnd3 Atp1b1 Alg10 Kcnj2 Atp1a4 Pln Cacna1c Atp1a1 Agtr1a Plcb1 Kcnj5 Kcnip2
Tnnt3 Tnnc2 Dlg1 Kcna5 Abcc8 Atp1b4 Sntb1 Cacna1h Tnnt1 Scn5a Cacnb1 Kcnj3 Adrb1 Kcnj4 Tnni1 Tnni2 Tnnt2 Tnnc1 Kcne2 Cacna2d2 Kcnk1 Prkaca Ryr2 Kcnq1 Chrm2
Calm1 Kcnh2 Kcne1 Cacna1g Prkar1a Tpm2 Sntb2 Atp1b2 Atp2a2 Slc8a1
